Organism: Actinidia chinensis
Source: MapMan bin assignment (PLAZA 5.0)

Genes assigned to this bin (1):
- Actinidia02420

MapMan bin: Redox homeostasis > ascorbate-based redox regulation > ascorbate metabolism > L-galactose biosynthesis pathway > L-galactose dehydrogenase (GalDH)
Identifier: 10.5.6.1.7
Parent bin: Redox homeostasis > ascorbate-based redox regulation > ascorbate metabolism > L-galactose biosynthesis pathway
